DNA replication in Brevibacillus panacihumi W25

Class: Genetic information processing. Proteins placed by automatic annotation (unreviewed entries).

Member: ribonucleoside-diphosphate reductase (EC 1.17.4.1). Genes: T458_15215 (V6M132), T458_15220 (V6M360)
  a 2'-deoxyribonucleoside 5'-diphosphate + [thioredoxin]-disulfide + H2O = a ribonucleoside 5'-diphosphate + [thioredoxin]-dithiol [RHEA:23252]
